Organism: Telmatospirillum siberiense. Proteins placed by automatic annotation (unreviewed entries).

Member: apolipoprotein N-acyltransferase (EC 2.3.1.269). Genes: lnt (CWS72_16980, A0A2N3PSH4)
  N-terminal S-1,2-diacyl-sn-glyceryl-L-cysteinyl-[lipoprotein] + a glycerophospholipid = N-acyl-S-1,2-diacyl-sn-glyceryl-L-cysteinyl-[lipoprotein] + a 2-acyl-sn-glycero-3-phospholipid + H(+) [RHEA:48228]

Pathway: lipoprotein biosynthesis (N-acyl transfer) (protein modification) in Telmatospirillum siberiense.
